Pathway: ECM-receptor interaction - Ursus americanus (American black bear)
KEGG pathway uar04512
Organism: Ursus americanus (American black bear) (Eukaryotes > Animals > Mammals > Carnivora)
Projected from a reference pathway through KEGG orthologs, so not all of it need apply to this organism.
Class: Environmental Information Processing > Signaling molecules and interaction

Interactions and regulation (reference wiring, genes placed by orthology):
COL1A1 group (COL1A1, COL1A2, COL2A1, COL4A2, COL4A1, COL4A4, COL4A3, COL4A5, COL4A6, COL6A2, COL6A1, COL6A5, COL6A6, COL6A3, COL9A2, COL9A3, COL9A1, LOC123788369) activates the complex of ITGB1 + ITGA1.
LAMC1 group (LAMC1, LAMB1, LAMA1, LAMA2, LAMA3, LAMA5, LAMA4, LAMB2, LAMB3, LAMB4, LAMC2, LAMC3) activates the complex of ITGB1 + ITGA1.
COL1A1 group activates the complex of ITGA2 + ITGB1.
LAMC1 group activates the complex of ITGA2 + ITGB1.
FN1 activates the complex of ITGA8 + ITGB1.
VTN activates the complex of ITGA8 + ITGB1.
TNC group (TNC, TNXB, TNR, TNN) activates the complex of ITGA8 + ITGB1.
The complex of NPNT + FREM1/FREM2 + FRAS1 activates the complex of ITGA8 + ITGB1.
VTN activates the complex of ITGAV + ITGB3.
FN1 activates the complex of ITGAV + ITGB3.
VWF activates the complex of ITGAV + ITGB3.
SPP1 activates the complex of ITGAV + ITGB3.
IBSP activates the complex of ITGAV + ITGB3.
DMP1 activates the complex of ITGAV + ITGB3.
MEPE activates the complex of ITGAV + ITGB3.
COL1A1 group activates CD44.
CD44 is linked to Hyaluronic acid via Hyaluronic acid.
FN1 activates CD44.
LAMC1 group activates CD44.
COL1A1 group activates SDC1/SDC4.
FN1 activates SDC1/SDC4.
CHAD activates the complex of ITGA2 + ITGB1.
LAMC1 group activates the complex of ITGA3 + ITGB1.
RELN activates the complex of ITGA3 + ITGB1.
THBS1 group (THBS1, THBS2, COMP, THBS3, THBS4) activates the complex of ITGA3 + ITGB1.
COL1A1 group activates the complex of ITGA3 + ITGB1.
TNC group activates the complex of ITGA9 + ITGB1.
SPP1 activates the complex of ITGA9 + ITGB1.
COL1A1 group activates the complex of ITGA9 + ITGB1.
LAMC1 group activates the complex of ITGA9 + ITGB1.
TNC group activates the complex of ITGAV + ITGB3.
THBS1 group activates the complex of ITGAV + ITGB3.
VTN activates the complex of ITGA2B + ITGB3.
FN1 activates the complex of ITGA2B + ITGB3.
VWF activates the complex of ITGA2B + ITGB3.
THBS1 group activates the complex of ITGA2B + ITGB3.
THBS1 group activates SDC1/SDC4.
TNC group activates SDC1/SDC4.
LAMC1 group activates SV2A/SV2C/SV2B.
FN1 activates the complex of ITGA3 + ITGB1.
FN1 activates the complex of ITGA4 + ITGB1.
SPP1 activates the complex of ITGA4 + ITGB1.
COL1A1 group activates the complex of ITGA10 + ITGB1.
COL1A1 group activates the complex of ITGA11 + ITGB1.
FN1 activates the complex of ITGAV + ITGB1.
VTN activates the complex of ITGAV + ITGB5.
IBSP activates the complex of ITGAV + ITGB5.
SPP1 activates the complex of ITGAV + ITGB5.
FN1 activates the complex of ITGB6 + ITGAV.
THBS1 group activates CD36.
VWF activates the complex of GP9 + GP1BB + GP1BA + GP5.
COL1A1 group activates GP6.
FN1 activates the complex of ITGA5 + ITGB1.
LAMC1 group activates the complex of ITGA6 + ITGB1.
SPP1 activates the complex of ITGAV + ITGB1.
VTN activates the complex of ITGAV + ITGB1.
DSPP activates the complex of ITGAV + ITGB1.
TNC group activates the complex of ITGB6 + ITGAV.
COL1A1 group activates the complex of ITGB8 + ITGAV.
FN1 activates the complex of ITGB8 + ITGAV.
LAMC1 group activates the complex of ITGB8 + ITGAV.
DSPP activates the complex of ITGB6 + ITGAV.
LAMC1 group activates DAG1.
AGRN activates DAG1.
HSPG2 activates DAG1.
THBS1 group activates CD47.
LAMC1 group activates the complex of ITGA7 + ITGB1.
FN1 activates the complex of ITGA4 + ITGB7.
VTN activates the complex of ITGB8 + ITGAV.
LAMC1 group activates the complex of ITGB4 + ITGA6.
HMMR is linked to Hyaluronic acid via Hyaluronic acid.

Genes:
VWF (123781568): LOW QUALITY PROTEIN: von Willebrand factor [K03900]
THBS2 (123775437): thrombospondin-2 [K04659]
COMP (123779882): cartilage oligomeric matrix protein isoform X1 [K04659]
THBS3 (123783393): thrombospondin-3 isoform X1 [K04659]
THBS4 (123791530): thrombospondin-4 [K04659]
LAMC1 (123801431): laminin subunit gamma-1 [K05635]
LAMB1 (123789409): laminin subunit beta-1 [K05636]
LAMA1 (123782078): laminin subunit alpha-1 isoform X1 [K05637]
LAMA2 (123797600): laminin subunit alpha-2 isoform X1 [K05637]
FN1 (123798278): fibronectin isoform X1 [K05717]
ITGB1 (123784876): integrin beta-1 isoform X1 [K05719]
COL1A1 (123776788): collagen alpha-1(I) chain isoform X1 [K06236]
COL1A2 (123789274): collagen alpha-2(I) chain [K06236]
COL4A2 (123776743): collagen alpha-2(IV) chain [K06237]
COL4A1 (123776744): collagen alpha-1(IV) chain [K06237]
COL4A4 (123778093): collagen alpha-4(IV) chain isoform X1 [K06237]
COL4A3 (123778094): collagen alpha-3(IV) chain isoform X1 [K06237]
COL4A5 (123780205): collagen alpha-5(IV) chain [K06237]
COL4A6 (123784800): LOW QUALITY PROTEIN: collagen alpha-6(IV) chain [K06237]
COL6A2 (123779137): collagen alpha-2(VI) chain isoform X1 [K06238]
COL6A1 (123779139): LOW QUALITY PROTEIN: collagen alpha-1(VI) chain [K06238]
LOC123788369 (123788369): collagen alpha-4(VI) chain-like isoform X1 [K06238]
COL6A5 (123788370): collagen alpha-5(VI) chain isoform X1 [K06238]
COL6A6 (123788457): collagen alpha-6(VI) chain [K06238]
COL6A3 (123790031): collagen alpha-3(VI) chain isoform X1 [K06238]
LAMA3 (123781999): laminin subunit alpha-3 isoform X1 [K06240]
LAMA5 (123790672): laminin subunit alpha-5 [K06240]
LAMA4 (123792966): laminin subunit alpha-4 isoform X1 [K06241]
LAMB2 (123779916): laminin subunit beta-2 [K06243]
LAMB3 (123785811): laminin subunit beta-3 isoform X1 [K06244]
LAMB4 (123789617): laminin subunit beta-4 [K06245]
LAMC2 (123801399): laminin subunit gamma-2 [K06246]
LAMC3 (123775703): laminin subunit gamma-3 isoform X1 [K06247]
CHAD (123776820): LOW QUALITY PROTEIN: chondroadherin [K06248]
RELN (123789379): LOW QUALITY PROTEIN: reelin [K06249; EC 3.4.21.-]
SPP1 (123788294): osteopontin isoform X1 [K06250]
VTN (123776873): vitronectin [K06251]
TNC (123788031): tenascin isoform X1 [K06252]
TNXB (123790969): tenascin-X isoform X1 [K06252]
TNR (123801411): tenascin-R [K06252]
TNN (123801422): tenascin-N isoform X1 [K06252]
IBSP (123788290): integrin binding sialoprotein [K06253]
AGRN (123792749): agrin [K06254]
HSPG2 (123782114): LOW QUALITY PROTEIN: basement membrane-specific heparan sulfate proteoglycan core protein [K06255]
CD44 (123799422): LOW QUALITY PROTEIN: CD44 antigen [K06256]
SDC1 (123802614): syndecan-1 [K06257]
SV2A (123779220): synaptic vesicle glycoprotein 2A [K06258]
SV2C (123791560): synaptic vesicle glycoprotein 2C [K06258]
SV2B (123802449): synaptic vesicle glycoprotein 2B [K06258]
CD36 (123789351): platelet glycoprotein 4 [K06259]
GP5 (123802152): platelet glycoprotein V [K06260]
GP1BA (123787825): platelet glycoprotein Ib alpha chain [K06261]
GP1BB (123803589): platelet glycoprotein Ib beta chain [K06262]
GP9 (123802018): platelet glycoprotein IX [K06263]
GP6 (123786972): platelet glycoprotein VI [K06264]
DAG1 (123779835): dystroglycan 1 [K06265]
CD47 (123784086): CD47 antigen (Rh-related antigen, integrin-associated signal transducer) [K06266]
HMMR (123788569): hyaluronan-mediated motility receptor [K06267]
ITGA2B (123803148): integrin alpha-IIb [K06476]
ITGA1 (123803661): integrin alpha-1 [K06480]
ITGA2 (123803701): integrin alpha-2 [K06481]
ITGA3 (123776779): integrin alpha-3 isoform X1 [K06482]
ITGA4 (123798102): integrin alpha-4 isoform X1 [K06483]
ITGA5 (123794668): integrin alpha-5 [K06484]
ITGA6 (123780702): integrin alpha-6 isoform X1 [K06485]
ITGAV (123798116): integrin alpha-V isoform X1 [K06487]
ITGB3 (123803040): integrin beta-3 [K06493]
ITGB4 (123803018): LOW QUALITY PROTEIN: integrin beta-4 [K06525]
ITGA7 (123787285): integrin alpha-7 isoform X1 [K06583]
ITGA8 (123785864): integrin alpha-8 [K06584]
ITGA9 (123792843): integrin alpha-9 [K06585]
ITGA10 (123778699): integrin alpha-10 isoform X1 [K06586]
ITGA11 (123800835): integrin alpha-11 [K06587]
ITGB5 (123802198): integrin beta-5 isoform X1 [K06588]
ITGB6 (123781472): integrin beta-6 isoform X1 [K06589]
ITGB7 (123794706): integrin beta-7 [K06590]
ITGB8 (123789193): integrin beta-8 isoform X1 [K06591]
NPNT (123793389): nephronectin [K06824]
COL9A2 (123776118): collagen alpha-2(IX) chain isoform X1 [K08131]
COL9A3 (123790824): collagen alpha-3(IX) chain [K08131]
COL9A1 (123797422): collagen alpha-1(IX) chain [K08131]
SDC4 (123797030): syndecan 4 [K16338]
THBS1 (123804137): thrombospondin-1 [K16857]
COL2A1 (123794804): collagen alpha-1(II) chain isoform X1 [K19719]
DMP1 (123788284): dentin matrix acidic phosphoprotein 1 [K23328]
FRAS1 (123787428): extracelluar matrix protein FRAS1 [K23379]
FREM1 (123781354): FRAS1-related extracelluar matrix protein 1/2 [K23380]
FREM2 (123791899): FRAS1-related extracelluar matrix protein 1/2 [K23380]
DSPP (123789253): dentin sialophosphoprotein [K23573]
MEPE (123789263): matrix extracellular phosphoglycoprotein [K26442]
